Chaetomidium fimeti CBS168.71 (Chafi1)
======================================

Carbohydrate-active enzymes of this genome, by CAZy family (JGI protein ids).
Taxonomy ID: 1854472
Lineage: cellular organisms; Eukaryota; Opisthokonta; Fungi; Dikarya; Ascomycota; saccharomyceta; Pezizomycotina; leotiomyceta; sordariomyceta; Sordariomycetes; Sordariomycetidae; Sordariales; Chaetomiaceae; Chaetomium
PMID: 37820761
Glycoside Hydrolases (GH) in 248 proteins; GlycosylTransferases (GT) in 105 proteins; Polysaccharide Lyases (PL) in 15 proteins; Carbohydrate Esterases (CE) in 30 proteins; Auxiliary Activitys (AA) in 120 proteins; Carbohydrate-Binding Modules (CBM) in 88 proteins

GH1
  165338
GH2
  464081
  371174
  342885
  233898
  379428
  420285
  428672
  350991
GH3
  407165
  352185
  61024
  475356
  436675
  416140
  395256
  368423
  227411
  368109
  25050
  371689
  462204
GH5
  337715
  218875
  184592
  331712
  397794
  124051
  468150
  337524
  369326
GH6
  105163
  200762
GH6+CBM1
  447692
GH7
  461162
  468226
  446212
  14614
  358398
  358951
  469327
  447688
GH7+CBM1
  222606
GH10
  372569
  366961
  320188
  349016
  142602
  478111
GH10+CBM1
  331432
GH11
  361696
  57348
  447866
  451515
  217156
  989
  469959
  350493
GH11+CBM1
  105859
GH12
  15761
  462196
  364802
  145319
GH13
  315848
  172576
  166984
  388877
  103477
GH13+GH133
  22287
GH13+GT5
  103482
GH15
  30427
GH15+CBM20
  320293
GH16
  437280
  11709
  438382
  390993
  162997
  181276
  322342
  246477
  438234
  452811
  417162
  235102
  332367
GH16+CBM1
  42413
GH17
  81625
  471109
  225174
  398055
GH18
  448783
  363284
  425863
  98606
  370483
  8934
  60335
  170256
  420065
GH18+CBM18+CBM18
  170257
GH18+CBM50
  335686
GH20
  11824
GH24
  216635
GH25
  323416
GH27
  432784
  426220
  419361
GH28
  390892
GH30
  322050
  458819
GH31
  381118
  350440
  422844
  418955
  475357
  410235
GH32
  331640
GH32+CBM38+GH32+GH32
  343560
GH33
  365694
GH35
  416328
  415198
GH36
  444444
  315564
GH37
  111788
  351375
GH38
  334553
GH43
  65941
  317971
  234298
  155735
  243419
GH43+CBM35
  427763
  398814
GH43+CBM42
  394714
GH43+CBM6
  396009
  418102
GH43+CBM91
  128472
  342625
  412213
  391476
GH43+CBMnc
  328415
GH45
  438166
GH45+CBM1
  248515
GH47
  375267
  376620
  236229
  391652
  351896
  438159
  408030
  411742
  470286
  390114
GH51
  437623
  337767
GH53
  386743
GH55
  420413
  445425
  451624
  420487
  378811
  144903
  382964
  360749
  451440
GH62
  459175
  403013
GH62+CBM1
  463204
GH63
  390861
GH64
  321113
GH67
  403393
GH71
  422896
  324436
GH71+CBM24+CBM24
  361620
GH71+CBM24+CBM24+CBM24+CBM24
  360745
GH72
  376394
  400850
  334945
  317439
GH72+CBM43
  119416
GH74+CBM1
  419872
GH75
  414022
  294812
GH76
  460945
  109860
  319490
  355947
  361929
  418024
  178643
  435671
  316834
  344870
GH78
  447410
GH79
  314456
  317221
  182240
  402858
GH81
  328692
GH92
  419768
  400908
GH93
  224490
  317899
  446637
GH94
  403664
GH95
  442514
GH105
  248726
GH114
  425685
GH115
  327694
  434110
  356240
GH125
  246946
  380453
  401347
GH128
  212617
  378590
  173319
GH131
  442200
GH131+CBM1
  419332
GH132
  317618
  192258
GH135
  372539
GH142+CBMnc
  463430
GH146
  447801
GH152
  454022
GH154
  457739
GHnc
  3058
  456310
  367870
  334347
  403893
GT1
  474544
  433147
  418347
  355541
  200440
  364593
  441272
  449372
  421226
  141427
GT2
  459608
  111139
  224180
  346834
  197773
  31968
  3320
  447564
  224197
  420630
  467013
  36300
  424939
GT3
  125359
GT4
  418990
  217088
  215087
  57328
  393591
  360896
  450886
GT8
  444197
  446179
  390049
  356332
  125688
GT15
  170858
  419292
  98501
  182907
GT17
  25974
GT20
  446758
  315507
  205059
GT21
  473447
GT22
  343698
  424439
  360531
  25761
GT24
  41718
GT31
  101930
  243065
GT32
  202991
  394782
  401075
  418271
  331073
  78991
  320226
  400996
GT33
  375305
GT34
  214568
  315506
GT35
  443013
GT39
  363945
  352984
  384255
GT41
  455021
GT48
  55945
GT50
  366274
GT55
  311162
GT57
  12199
  396830
GT58
  183035
GT59
  343281
GT61
  329608
GT62
  351790
  108333
  324295
GT66
  386931
GT69
  361757
  324535
  402560
GT71
  446976
  475748
  427753
  381628
GT76
  407328
GT90
  428291
  421193
  426130
  316353
  461115
GTnc
  62153
  298269
  409708
  410683
  340800
  451132
  325599
  416463
  111459
  102843
  437510
PL1
  316858
  472734
  106061
  188867
  444402
  346533
PL3
  331524
  366998
  422901
PL4
  357314
  402103
PL9
  367391
PL20
  408910
PL26
  419348
PL42
  227
CE1
  350553
  356193
CE1+CBM1
  19029
  426131
  207357
CE3
  330196
  2095
  326907
CE3+CBM1
  47550
CE4
  168400
  371311
  472565
CE5
  45167
  48199
  416367
  378583
CE5+CBM1
  331425
CE8
  399934
CE9
  377114
CE12
  377586
  452881
CE15
  202637
  475387
  414012
CE16
  343155
CEnc
  415186
CEnc+CBM1
  354375
AA1
  79916
  424084
  441392
  426637
  355879
  37531
  329442
  422962
  419679
AA2
  328311
  414329
AA3
  413297
  463513
  330810
  408712
  444320
  49805
  477917
  142598
  427067
  56954
  325363
  408215
  14039
  426139
  463347
  141478
  346451
  412757
  369959
  242093
  43339
  351245
  462465
  136979
  368318
  340569
  412229
  382897
AA5
  13632
AA6
  414447
AA7
  355692
  423548
  119569
AA8
  351081
  421180
  375770
  198489
  63646
  394008
AA8+AA3
  344784
AA8+AA3+CBM1
  146794
AA9
  446986
  431365
  325668
  419876
  415823
  58520
  410650
  402989
  445924
  442981
  426502
  441079
  394767
  144258
  418719
  434912
  381418
  414533
  191139
  378406
  446370
  413483
  438350
  136961
  409462
  50681
  447108
  329904
  418348
  415997
  107222
  358428
  131766
  322627
  122907
  80459
  118382
  393745
  403402
  464466
AA9+CBM1
  125459
  45246
  122979
  332505
  189466
  386000
  395274
  427668
AA11
  431369
  457340
  448969
  436069
  318137
  215589
AA12
  348064
  377951
  174517
  328338
  331864
AA13+CBM20
  327841
AA16
  358411
  420398
  371957
  362640
  446675
AAnc
  19688
CBM1
  145002
  455566
  472835
  469596
CBM1+CE15
  407932
CBM1+CE16
  444462
CBM1+GH10
  427925
CBM1+GH5
  21650
CBM1+GH6
  426799
CBM18
  450967
  325604
CBM18+CBM18
  475216
CBM18+CBM18+CBM18
  61088
CBM18+CBM18+CBM18+GH18
  469631
CBM18+CBM18+GH18
  422976
  474278
CBM18+CBM18+GH18+CBM18
  64726
CBM18+CE4+CBM18+CBM18
  159740
CBM18+GH16
  171065
CBM18+GH18
  420306
  425748
  459976
CBM21
  142830
CBM35+GH26
  18878
CBM38+GH32
  242351
CBM48
  199796
CBM48+GH13
  419088
CBM50
  429844
  249422
  464766
  418551
CBM50+CBM18+CBM50
  462867
CBM50+CBM50+CBM18+GH18
  155818
  447872
CBM50+CBM50+CBM50
  461553
  323556
  422975
CBM50+CBM50+CBM50+CBM50
  143798
CBM52
  381411
  442643
CBMnc
  391048
  375243